Alginate biosynthesis in Sulfitobacter mediterraneus

Class: Glycan biosynthesis. Proteins placed by automatic annotation (unreviewed entries).

Other members. Genes: PM02_02170 (A0A061SWZ0), PM02_02180 (A0A061SX99), PM02_02185 (A0A061SXK7)
